7,8-dihydroneopterin triphosphate biosynthesis in Marinobacter mobilis

Class: Cofactor biosynthesis. Proteins placed by automatic annotation (unreviewed entries).

Sub-pathway: 7,8-dihydroneopterin triphosphate from GTP
Step 1 of 1: GTP cyclohydrolase I (EC 3.5.4.16). Genes: folE (SAMN04487960_104310, A0A1H2WY61), folE (SAMN04487960_105311, A0A1H2YBX5)
  GTP + H2O = 7,8-dihydroneopterin 3'-triphosphate + formate + H(+) [RHEA:17473]
